Teichoic acid biosynthesis - Rhodoferax mekongensis
KEGG pathway rmk00552
Organism: Rhodoferax mekongensis (Prokaryotes > Bacteria > Betaproteobacteria > Rhodoferax)
Genes are placed on KEGG's reference pathway by orthology. The organism may not use every step.
Class: Metabolism > Glycan biosynthesis and metabolism

Teichoic acids (TAs) are a class of cell surface glycopolymers found in the cell wall of Gram-positive bacteria. They are anionic polymers consisting of glycerol phosphate (GroP) or ribitol phosphate (RboP) repeat units linked by phosphodiester bonds. There are two types of teichoic acids: wall teichoic acid (WTA), which is attached to peptidoglycan by a disaccharide linkage unit, and lipoteichoic acid (LTA), which is attached to the plasma membrane by the Glc-DAG anchor. The repat units of both WTA and LTA may further be modified by glycosyl residues and/or D-alanine esters, generating structural variations.

## Reactions
* di-trans,poly-cis-Undecaprenyl diphosphate => di-trans,poly-cis-Undecaprenyl phosphate. di-trans,poly-cis-Undecaprenyl diphosphate + H2O <=> di-trans,poly-cis-Undecaprenyl phosphate + Orthophosphate (R05627, EC 3.6.1.27). Catalysed by undecaprenyl-diphosphatase: RAN89_15895.
* N-Acetyl-alpha-D-glucosaminyl-diphospho-ditrans,octacis-undecaprenol + UDP-N-acetyl-D-mannosamine => N-Acetyl-beta-D-mannosaminyl-(1->4)-N-acetyl-alpha-D-glucosaminyl-diphospho-ditrans,octacis-undecaprenol. UDP-N-acetyl-D-mannosamine + N-Acetyl-alpha-D-glucosaminyl-diphospho-ditrans,octacis-undecaprenol <=> N-Acetyl-beta-D-mannosaminyl-(1->4)-N-acetyl-alpha-D-glucosaminyl-diphospho-ditrans,octacis-undecaprenol + UDP (R06129, EC 2.4.1.187). Catalysed by N-acetylglucosaminyldiphosphoundecaprenol N-acetyl-beta-D-mannosaminyltransferase: RAN89_07410.
* UDP-N-acetyl-alpha-D-glucosamine => UDP-2-acetamido-4-dehydro-2,6-dideoxyglucose. UDP-N-acetyl-alpha-D-glucosamine <=> UDP-2-acetamido-4-dehydro-2,6-dideoxyglucose + H2O (R10266, EC 4.2.1.135). Catalysed by UDP-N-acetylglucosamine 4,6-dehydratase: RAN89_05230.
